Organism: Glycine max
Source: PlantGSEA

Genes (6):
- Glyma01g05000
- Glyma02g02390
- Glyma03g41270
- Glyma08g40850
- Glyma18g16200
- Glyma19g43880

Gene list: WHIRLY
Whirly Transcription Factor Gene Family
